KBase model GCF_000011105.1: genome-scale metabolic model of Pyrococcus horikoshii OT3

The model has 717 reactions, 742 metabolites and 272 genes. Metabolites by compartment: cytosol 686, extracellular space 56.
The model file names no subsystems; reactions are grouped by the subsystem or pathway that their identifiers have in BiGG, VMH, KEGG or MetaCyc, so a group may be only a fragment of its pathway.

Subsystems (reactions, genes):
- Reactions with no subsystem: 149, 48
- Exchange and demand reactions: 58, 0
- Transport: 40, 16
- Purine metabolism: 28, 19
- Pyrimidine metabolism: 25, 15
- Porphyrin and chlorophyll metabolism: 21, 7
- Glycine, serine and threonine metabolism: 20, 21
- Lipopolysaccharide biosynthesis: 18, 0
- Glycolysis / Gluconeogenesis: 14, 16
- Glycerophospholipid metabolism: 13, 1
- Cysteine and methionine metabolism: 12, 10
- Arginine and proline metabolism: 12, 7
- Pantothenate and CoA biosynthesis: 11, 7
- Terpenoid backbone biosynthesis: 11, 4
- Ubiquinone and other terpenoid-quinone biosynthesis: 11, 1
- Transport, Inner Membrane: 10, 13
- Fatty acid biosynthesis: 10, 1
- Lysine biosynthesis: 10, 5
- Lipopolysaccharide Biosynthesis / Recycling: 10, 0
- Nicotinate and nicotinamide metabolism: 9, 8
- Amino sugar and nucleotide sugar metabolism: 9, 6
- Folate biosynthesis: 9, 1
- Pentose phosphate pathway: 9, 5
- Histidine metabolism: 9, 0
- Riboflavin metabolism: 9, 0
- Alanine, aspartate and glutamate metabolism: 8, 6
- Tyrosine metabolism: 8, 1
- Phenylalanine, tyrosine and tryptophan biosynthesis: 8, 1
- Glyoxylate and dicarboxylate metabolism: 7, 6
- Streptomycin biosynthesis: 6, 6
- Thiamine metabolism: 6, 5
- Peptidoglycan biosynthesis: 6, 2
- Valine, leucine and isoleucine degradation: 6, 2
- One carbon pool by folate: 4, 1
- Starch and sucrose metabolism: 4, 2
- Inorganic Ion Transport and Metabolism: 4, 2
- Pyruvate metabolism: 4, 4
- L-lysine biosynthesis V: 4, 4
- Cofactor and Prosthetic Group Biosynthesis: 4, 1
- Tryptophan metabolism: 4, 1
- Fatty Acid Degradation: 4, 0
- Phenylalanine metabolism: 3, 3
- Fructose and mannose metabolism: 3, 4
- Inositol phosphate metabolism: 3, 2
- Methane metabolism: 3, 3
- Oxidative Phosphorylation: 3, 2
- Galactose metabolism: 3, 4
- Nitrogen metabolism: 3, 0
- Valine, leucine and isoleucine biosynthesis: 3, 0
- D-Glutamine and D-glutamate metabolism: 3, 0
- Cell Envelope Biosynthesis: 3, 0
- Transport, extracellular: 2, 1
- Transport, Vacuolar: 2, 1
- Propanoate metabolism: 2, 5
- Aminobenzoate degradation: 2, 1
- Synthesis and degradation of ketone bodies: 2, 1
- Threonine and Lysine Metabolism: 2, 1
- superpathway of chorismate metabolism: 2, 1
- Glutathione metabolism: 2, 3
- Citrate cycle (TCA cycle): 2, 2
- Vitamin B6 metabolism: 2, 4
- Styrene degradation: 2, 1
- Caffeine metabolism: 2, 0
- beta-Alanine metabolism: 2, 0
- Valine, leucine, and isoleucine metabolism: 2, 0
- Fatty Acid Metabolism: 2, 0
- Lipid A-core biosynthesis (E. coli K-12): 2, 0
- Alternate Carbon Metabolism: 1, 2
- (aminomethyl)phosphonate degradation: 1, 1
- Purine and Pyrimidine Biosynthesis: 1, 3
- Peptidoglycan Metabolism: 1, 1
- Lipoic acid metabolism: 1, 1
- Lysine degradation: 1, 0
- Oxidoreduction of electron transfer metabolites: 1, 8
- Methionine and cysteine metabolism: 1, 1
- Central Metabolism: 1, 7
- Channel-type facilitator: 1, 3
- Nucleotide Metabolism: 1, 1
- arsenic detoxification (mammals): 1, 1
- superpathway of histidine, purine, and pyrimidine biosynthesis: 1, 3
- superpathway of purine nucleotides de novo biosynthesis II: 1, 1
- L-lysine biosynthesis I: 1, 0
- heptadecane biosynthesis: 1, 0
- L-isoleucine degradation I: 1, 0
- Biosynthesis of vancomycin group antibiotics: 1, 0
- superpathway of (Kdo)2-lipid A biosynthesis: 1, 0
- Naphthalene degradation: 1, 0
- Biosynthesis of unsaturated fatty acids: 1, 0
- superpathway of branched chain amino acid biosynthesis: 1, 0
- Chloroalkane and chloroalkene degradation: 1, 0
- Fatty acid synthesis: 1, 0
- Proline Metabolism: 1, 0
- D-Alanine metabolism: 1, 0
- superpathway of phospholipid biosynthesis I (bacteria): 1, 0
- Biosynthesis of siderophore group nonribosomal peptides: 1, 0
- Benzoate degradation: 1, 0
- Teichoic acid biosynthesis: 1, 0
- Carbon fixation in photosynthetic organisms: 1, 0

Biomass reaction GramNegativeBiomass auto biomass: 35.5403 H2O + 40.1102 ATP + 0.00309647 NAD + 0.00309647 NADP + 0.00309647 CoA + 0.00309647 FAD + 0.00309647 Pyridoxal phosphate + 0.00309647 S-Adenosyl-L-methionine + 0.219088 L-Glutamate + 0.00309647 Heme + 0.00309647 Mn2+ + 0.50987 Glycine + 0.00309647 Zn2+ + 0.427934 L-Alanine + 0.135407 GTP + 0.285438 L-Lysine + 0.200831 L-Aspartate + 0.00309647 GSH + 0.00309647 Sulfate + 0.246697 L-Arginine + 0.0841036 CTP + 0.219088 L-Glutamine + 0.179456 L-Serine + 0.00309647 TPP + 0.00309647 Cu2+ + 0.127801 L-Methionine + 0.0908319 UTP + 0.00309647 Ca2+ + 0.0472019 L-Tryptophan + 0.154519 L-Phenylalanine + 0.120677 L-Tyrosine + 0.0761465 L-Cysteine + 0.00309647 Tetrahydrofolate + 0.00309647 Cl- + 0.375389 L-Leucine + 0.0186176 dATP + 0.00309647 Putrescine + 0.0792636 L-Histidine + 0.184355 L-Proline + 0.200831 L-Asparagine + 0.00309647 Co2+ + 0.352233 L-Valine + 0.211073 L-Threonine + 0.00309647 Calomide + 0.00309647 10-Formyltetrahydrofolate + 0.00309647 K+ + 0.00309647 Riboflavin + 0.0134264 dGTP + 0.00309647 Mg + 0.00309647 Spermidine + 0.241799 L-Isoleucine + 0.00309647 5-Methyltetrahydrofolate + 0.0134264 dCTP + 0.0186176 TTP + 0.00309647 Siroheme + 0.0250106 Bactoprenyl diphosphate + 0.00309647 Fe2+ + 0.00309647 fe3 + 0.00309647 ACP + 0.00309647 2-Demethylmenaquinone 8 + 0.0250106 core oligosaccharide lipid A + 0.00309647 Menaquinone 8 + 0.010648 phosphatidylethanolamine dioctadecanoyl + 0.010648 Phosphatidylglycerol dioctadecanoyl + 0.00309647 Ubiquinone-8 + 0.0250106 Peptidoglycan polymer (n subunits) + 0.010648 Diisoheptadecanoylphosphatidylethanolamine + 0.010648 Dianteisoheptadecanoylphosphatidylethanolamine + 0.010648 Diisoheptadecanoylphosphatidylglycerol + 0.010648 Dianteisoheptadecanoylphosphatidylglycerol + 0.010648 Stearoylcardiolipin (B. subtilis) + 0.010648 Isoheptadecanoylcardiolipin (B. subtilis) + 0.010648 Anteisoheptadecanoylcardiolipin (B. subtilis) + Protein biosynthesis + DNA replication + RNA transcription => 40 ADP + 39.9969 Phosphate + 0.484606 PPi + 40 H+ + 0.00309647 Dimethylbenzimidazole + 0.00309647 Cobinamide + Biomass + 0.00309647 apo-ACP + 0.0250106 Peptidoglycan polymer (n-1 subunits)